Peptidoglycan biosynthesis in Qipengyuania oceanensis

Class: Cell wall biogenesis. Proteins placed by automatic annotation (unreviewed entries).

Member: D-alanine--D-alanine ligase (EC 6.3.2.4). Genes: ddl (GRI48_05035, A0A844YFD5)
  2 D-alanine + ATP = D-alanyl-D-alanine + ADP + phosphate + H(+) [RHEA:11224]
Member: UDP-N-acetylmuramate dehydrogenase (EC 1.3.1.98). Genes: murB (GRI48_05040, A0A844YH92)
  UDP-N-acetyl-alpha-D-muramate + NADP(+) = UDP-N-acetyl-3-O-(1-carboxyvinyl)-alpha-D-glucosamine + NADPH + H(+) [RHEA:12248]
Member: glutamate racemase (EC 5.1.1.3). Genes: murI (GRI48_03555, A0A844YC27)
  L-glutamate = D-glutamate [RHEA:12813]
Member: UDP-N-acetylmuramoyl-L-alanine--D-glutamate ligase (EC 6.3.2.9). Genes: murD (GRI48_05060, A0A844YH68)
  UDP-N-acetyl-alpha-D-muramoyl-L-alanine + D-glutamate + ATP = UDP-N-acetyl-alpha-D-muramoyl-L-alanyl-D-glutamate + ADP + phosphate + H(+) [RHEA:16429]
Member: UDP-N-acetylglucosamine 1-carboxyvinyltransferase (EC 2.5.1.7). Genes: murA (GRI48_07830, A0A844YCY8)
  phosphoenolpyruvate + UDP-N-acetyl-alpha-D-glucosamine = UDP-N-acetyl-3-O-(1-carboxyvinyl)-alpha-D-glucosamine + phosphate [RHEA:18681]
Member: UDP-N-acetylmuramate--L-alanine ligase (EC 6.3.2.8). Genes: murC (GRI48_05045, A0A844YFR7)
  UDP-N-acetyl-alpha-D-muramate + L-alanine + ATP = UDP-N-acetyl-alpha-D-muramoyl-L-alanine + ADP + phosphate + H(+) [RHEA:23372]
Member: UDP-N-acetylmuramoyl-L-alanyl-D-glutamate--2,6-diaminopimelate ligase (EC 6.3.2.13). Genes: murE (GRI48_05075, A0A844YDZ3)
  UDP-N-acetyl-alpha-D-muramoyl-L-alanyl-D-glutamate + meso-2,6-diaminopimelate + ATP = UDP-N-acetyl-alpha-D-muramoyl-L-alanyl-gamma-D-glutamyl-meso-2,6-diaminopimelate + ADP + phosphate + H(+) [RHEA:23676]
Member: peptidoglycan glycosyltransferase (EC 2.4.99.28). Genes: rodA (GRI48_01275, A0A844YBP0), GRI48_02140 (A0A844YCX5), GRI48_06510 (A0A844YDR0), mtgA (GRI48_05660, A0A844YG44), GRI48_11140 (A0A844YI11)
  [GlcNAc-(1->4)-Mur2Ac(oyl-L-Ala-gamma-D-Glu-L-Lys-D-Ala-D-Ala)](n)-di-trans,octa-cis-undecaprenyl diphosphate + beta-D-GlcNAc-(1->4)-Mur2Ac(oyl-L-Ala-gamma-D-Glu-L-Lys-D-Ala-D-Ala)-di-trans,octa-cis-undecaprenyl diphosphate = [GlcNAc-(1->4)-Mur2Ac(oyl-L-Ala-gamma-D-Glu-L-Lys-D-Ala-D-Ala)](n+1)-di-trans,octa-cis-undecaprenyl diphosphate + di-trans,octa-cis-undecaprenyl diphosphate + H(+) [RHEA:23708]
Member: UDP-N-acetylmuramoyl-tripeptide--D-alanyl-D-alanine ligase (EC 6.3.2.10). Genes: murF (GRI48_05070, A0A844YCY2)
  D-alanyl-D-alanine + UDP-N-acetyl-alpha-D-muramoyl-L-alanyl-gamma-D-glutamyl-meso-2,6-diaminopimelate + ATP = UDP-N-acetyl-alpha-D-muramoyl-L-alanyl-gamma-D-glutamyl-meso-2,6-diaminopimeloyl-D-alanyl-D-alanine + ADP + phosphate + H(+) [RHEA:28374]
Member: phospho-N-acetylmuramoyl-pentapeptide-transferase (EC 2.7.8.13). Genes: mraY (GRI48_05065, A0A844YGA7)
  UDP-N-acetyl-alpha-D-muramoyl-L-alanyl-gamma-D-glutamyl-meso-2,6-diaminopimeloyl-D-alanyl-D-alanine + di-trans,octa-cis-undecaprenyl phosphate = di-trans,octa-cis-undecaprenyl diphospho-N-acetyl-alpha-D-muramoyl-L-alanyl-D-glutamyl-meso-2,6-diaminopimeloyl-D-alanyl-D-alanine + UMP [RHEA:28386]
Member: undecaprenyldiphospho-muramoylpentapeptide beta-N-acetylglucosaminyltransferase (EC 2.4.1.227). Genes: murG (GRI48_05050, A0A844YBL9)
  di-trans,octa-cis-undecaprenyl diphospho-N-acetyl-alpha-D-muramoyl-L-alanyl-D-glutamyl-meso-2,6-diaminopimeloyl-D-alanyl-D-alanine + UDP-N-acetyl-alpha-D-glucosamine = di-trans,octa-cis-undecaprenyl diphospho-[N-acetyl-alpha-D-glucosaminyl-(1->4)]-N-acetyl-alpha-D-muramoyl-L-alanyl-D-glutamyl-meso-2,6-diaminopimeloyl-D-alanyl-D-alanine + UDP + H(+) [RHEA:31227]
Other members. Genes: GRI48_00785 (A0A844YC36), GRI48_01660 (A0A844YCJ6), murJ (GRI48_10200, A0A844YI18), GRI48_10280 (A0A844YJ99)
